Menaquinone biosynthesis in Niallia endozanthoxylica

Class: Quinol/quinone metabolism. Proteins placed by automatic annotation (unreviewed entries).

Sub-pathway: menaquinol from 1,4-dihydroxy-2-naphthoate
Step 1 of 2: 1,4-dihydroxy-2-naphthoate polyprenyltransferase (EC 2.5.1.74). Genes: menA (F4V44_25270, A0A5J5GWK5)
  an all-trans-polyprenyl diphosphate + 1,4-dihydroxy-2-naphthoate + H(+) = a 2-demethylmenaquinol + CO2 + diphosphate [RHEA:26478]
Step 2 of 2: demethylmenaquinone methyltransferase (EC 2.1.1.163). Genes: menG (F4V44_09645, A0A5J5HWV7)
  a 2-demethylmenaquinol + S-adenosyl-L-methionine = a menaquinol + S-adenosyl-L-homocysteine + H(+) [RHEA:42640]

Not placed at a step:
Member: o-succinylbenzoate synthase (EC 4.2.1.113). Genes: menC (F4V44_24040, A0A5J5H0U1)
  (1R,6R)-6-hydroxy-2-succinyl-cyclohexa-2,4-diene-1-carboxylate = 2-succinylbenzoate + H2O [RHEA:10196]
Member: o-succinylbenzoate--CoA ligase (EC 6.2.1.26). Genes: menE (F4V44_25295, A0A5J5GZB0)
  2-succinylbenzoate + ATP + CoA = 2-succinylbenzoyl-CoA + AMP + diphosphate [RHEA:17009]
Member: isochorismate synthase (EC 5.4.4.2). Genes: menF (F4V44_25275, A0A5J5GXC3)
  chorismate = isochorismate [RHEA:18985]
Member: 2-succinyl-5-enolpyruvyl-6-hydroxy-3-cyclohexene-1-carboxylic-acid synthase (EC 2.2.1.9). Genes: menD (F4V44_25280, A0A5J5GYJ0)
  isochorismate + 2-oxoglutarate + H(+) = 5-enolpyruvoyl-6-hydroxy-2-succinyl-cyclohex-3-ene-1-carboxylate + CO2 [RHEA:25593]
Member: 2-succinyl-6-hydroxy-2,4-cyclohexadiene-1-carboxylate synthase (EC 4.2.99.20). Genes: menH (F4V44_25285, A0A5J5GW21)
  5-enolpyruvoyl-6-hydroxy-2-succinyl-cyclohex-3-ene-1-carboxylate = (1R,6R)-6-hydroxy-2-succinyl-cyclohexa-2,4-diene-1-carboxylate + pyruvate [RHEA:25597]
Member: 1,4-dihydroxy-2-naphthoyl-CoA synthase (EC 4.1.3.36). Genes: menB (F4V44_25290, A0A5J5GWN9), menB (F4V44_14840, A0A5J5HQ34)
  2-succinylbenzoyl-CoA + H(+) = 1,4-dihydroxy-2-naphthoyl-CoA + H2O [RHEA:26562]
Other members. Genes: menA (F4V44_23435, A0A5J5H1V5), F4V44_15795 (A0A5J5HM80)
